# Base excision repair - Slackia exigua
KEGG pathway seig03410
Organism: Slackia exigua (Prokaryotes > Bacteria > Actinomycetota > Slackia)
Derived from the reference map by orthology, which does not show that the pathway is active here.
Only part of this genome's gene assignments is listed here.
Class: Genetic Information Processing > Replication and repair

## Genes
* ligA (M1L65_08480): DNA ligase (NAD+) [K01972; EC 6.5.1.2]
* polA (M1L65_02445): DNA polymerase I [K02335; EC 2.7.7.7]
* recJ (M1L65_07465): single-stranded-DNA-specific exonuclease [K07462; EC 3.1.-.-]
* nth (M1L65_04315): endonuclease III [K10773; EC 3.2.2.-, 4.2.99.18]
